L-methionine biosynthesis via de novo pathway in Lutibacter oceani

Class: Amino-acid biosynthesis. Proteins placed by automatic annotation (unreviewed entries).

Sub-pathway: L-homocysteine from O-succinyl-L-homoserine
Step 1 of 1. Genes: metZ (BX611_0425, A0A3D9RT43)
  O-succinyl-L-homoserine + hydrogen sulfide = L-homocysteine + succinate [RHEA:27826]

Sub-pathway: L-homoserine from L-aspartate
Step 1 of 3: aspartate kinase (EC 2.7.2.4). Genes: BX611_2602 (A0A3D9RWD0), BX611_0786 (A0A3D9S3S5)
  L-aspartate + ATP = 4-phospho-L-aspartate + ADP [RHEA:23776]
Step 1 of 3: aspartate kinase (EC 2.7.2.4); homoserine dehydrogenase (EC 1.1.1.3). Genes: BX611_1316 (A0A3D9RPD6), BX611_0427 (A0A3D9RZY5)
  L-aspartate + ATP = 4-phospho-L-aspartate + ADP [RHEA:23776]
  L-homoserine + NAD(+) = L-aspartate 4-semialdehyde + NADH + H(+) [RHEA:15757]
  L-homoserine + NADP(+) = L-aspartate 4-semialdehyde + NADPH + H(+) [RHEA:15761]
Step 2 of 3: aspartate-semialdehyde dehydrogenase (EC 1.2.1.11). Genes: asd (BX611_0955, A0A3D9S0J8)
  L-aspartate 4-semialdehyde + phosphate + NADP(+) = 4-phospho-L-aspartate + NADPH + H(+) [RHEA:24284]

Sub-pathway: L-methionine from L-homocysteine (MetH route)
Step 1 of 1: methionine synthase (EC 2.1.1.13). Genes: BX611_0416 (A0A3D9RZX8)
  (6S)-5-methyl-5,6,7,8-tetrahydrofolate + L-homocysteine = (6S)-5,6,7,8-tetrahydrofolate + L-methionine [RHEA:11172]
